MapMan bin: Protein translocation > peroxisome > importomer translocation system > cargo-receptor docking complex > component Pex14
Species: Digitaria exilis
Database: MapMan bin assignment (PLAZA 5.0)
Identifier: 23.4.1.2.2
Parent bin: Protein translocation > peroxisome > importomer translocation system > cargo-receptor docking complex

Genes assigned to this bin (4):
Dexi3A01G0014190, Dexi3B01G0014390, Dexi5B01G0010250, Dexi5A01G0009950
